# Caprolactam degradation - Corynebacterium amycolatum
KEGG pathway camc00930
Organism: Corynebacterium amycolatum (Prokaryotes > Bacteria > Actinomycetota > Corynebacterium)
The steps and any description are KEGG's general ones. This genome's genes are matched to them by orthology.
Class: Metabolism > Xenobiotics biodegradation and metabolism

Reactions
* 5-Carboxy-2-pentenoyl-CoA => (3S)-3-Hydroxyadipyl-CoA. 5-Carboxy-2-pentenoyl-CoA + H2O <=> (3S)-3-Hydroxyadipyl-CoA (R06942, EC 4.2.1.17). Catalysed by enoyl-CoA hydratase: I6I65_06655; 3-hydroxyacyl-CoA dehydrogenase / enoyl-CoA hydratase / 3-hydroxybutyryl-CoA epimerase: I6I65_06840.
* (3S)-3-Hydroxyadipyl-CoA => 3-Oxoadipyl-CoA. (3S)-3-Hydroxyadipyl-CoA + NAD+ <=> 3-Oxoadipyl-CoA + NADH + H+ (R06941, EC 1.1.1.35). Catalysed by 3-hydroxyacyl-CoA dehydrogenase / enoyl-CoA hydratase / 3-hydroxybutyryl-CoA epimerase: I6I65_06840.
